One subsystem of Path2Models BMID000000140618, a genome-scale metabolic model of Drosophila ananassae: 24 reactions and 39 genes.
The model assigns no subsystems; reactions are grouped by the KEGG pathway of their KEGG reaction, so a group may be only a fragment of its pathway. Arrows are two-way because the pipeline did not curate directions.

1. 10-Formyltetrahydrofolate:L-methionyl-tRNA N-formyltransferase, EC 2.1.2.9
   (6S)-5,6,7,8-tetrahydrofolate + N-formylmethionyl-tRNA(fMet) ⇌ 10-formyltetrahydrofolate(2-) + Met-tRNA(Met)  (intracellular)
   Genes: LOC6499987 [Dana_GF17200]

2. L-Methionine:tRNAMet ligase (AMP-forming), EC 6.1.1.10
   H(+) + diphosphate(3-) + AMP + Met-tRNA(Met) ⇌ ATP + L-methionine zwitterion + tRNA(Met)  (intracellular)
   Genes: MetRS [Dana_GF13746] or MetRS-m [Dana_GF18774]

3. L-glutamate:tRNA(Glu) ligase (AMP-forming), EC 6.1.1.17, 6.1.1.24
   ATP + L-glutamate + tRNA(Glu) ⇌ diphosphate(3-) + AMP + L-glutamyl-tRNA(Glu)  (intracellular)
   Genes: GluRS-m [Dana_GF10210] or GluProRS [Dana_GF17974]

4. L-Isoleucine:tRNA(Ile) ligase (AMP-forming), EC 6.1.1.5
   H(+) + diphosphate(3-) + AMP + L-isoleucyl-tRNA(Ile) ⇌ L-isoleucine zwitterion + ATP + tRNA(Ile)  (intracellular)
   Genes: IleRS [Dana_GF10975] or IleRS-m [Dana_GF23767]

5. L-Asparagine:tRNA(Asn) ligase (AMP-forming), EC 6.1.1.22
   H(+) + diphosphate(3-) + AMP + Asn-tRNA(Asn) ⇌ L-asparagine zwitterion + ATP + tRNA(Asn)  (intracellular)
   Genes: AsnRS-m [Dana_GF11428] or AsnRS [Dana_GF15206]

6. L-Histidine:tRNA(His) ligase (AMP-forming), EC 6.1.1.21
   H(+) + diphosphate(3-) + AMP + L-histidyl-tRNA(His) ⇌ L-histidine zwitterion + ATP + tRNA(His)  (intracellular)
   Genes: HisRS [Dana_GF22534]

7. L-Phenylalanine:tRNA(Ala) ligase (AMP-forming), EC 6.1.1.20
   H(+) + diphosphate(3-) + AMP + L-phenylalanyl-tRNA(Phe) ⇌ ATP + tRNA(Phe) + L-phenylalanine  (intracellular)
   Genes: PheRS-m [Dana_GF13723] or beta-PheRS [Dana_GF18885] or alpha-PheRS [Dana_GF21306]

8. L-Arginine:tRNA(Arg) ligase (AMP-forming), EC 6.1.1.19
   2 H(+) + diphosphate(3-) + AMP + Arg-tRNA(Arg) ⇌ ATP + L-argininium(1+) + tRNA(Arg)  (intracellular)
   Genes: ArgRS [Dana_GF16459] or ArgRS-m [Dana_GF18177]

9. L-Glutamine:tRNA(Gln) ligase (AMP-forming), EC 6.1.1.18
   H(+) + diphosphate(3-) + AMP + Gln-tRNA(Gln) ⇌ ATP + L-glutamine zwitterion + tRNA(Gln)  (intracellular)
   Genes: GlnRS [Dana_GF17431]

10. L-Cysteine:tRNA(Cys) ligase (AMP-forming), EC 6.1.1.16
   H(+) + ATP + L-cysteine zwitterion + tRNA(Cys) ⇌ diphosphate(3-) + AMP + L-cysteinyl-tRNA(Cys)  (intracellular)
   Genes: CysRS [Dana_GF11862] or CysRS-m [Dana_GF12902]

11. glycine:tRNA(Gly) ligase (AMP-forming), EC 6.1.1.14
   H(+) + diphosphate(3-) + AMP + glycyl-tRNA(Gly) ⇌ glycine + ATP + tRNA(Gly)  (intracellular)
   Genes: GlyRS [Dana_GF23682]

12. L-Aspartate:tRNA(Asp) ligase (AMP-forming), EC 6.1.1.12, 6.1.1.23
   ATP + L-aspartate(1-) + tRNA(Asp) ⇌ diphosphate(3-) + AMP + L-aspartyl-tRNA(Asn)  (intracellular)
   Genes: AspRS [Dana_GF12925] or AspRS-m [Dana_GF15370]

13. L-Serine:tRNA(Ser) ligase (AMP-forming), EC 6.1.1.11
   H(+) + diphosphate(3-) + AMP + L-seryl-tRNA(Ser) ⇌ ATP + L-serine + tRNA(Ser)  (intracellular)
   Genes: SerRS [Dana_GF15510] or Slimp [Dana_GF18895] or SerRS-m [Dana_GF22996]

14. L-serine:tRNASec ligase (AMP-forming), EC 6.1.1.11
   H(+) + ATP + L-serine + tRNA(Sec) ⇌ diphosphate(3-) + AMP + L-seryl-tRNA(Sec)  (intracellular)
   Genes: SerRS [Dana_GF15510] or Slimp [Dana_GF18895] or SerRS-m [Dana_GF22996]

15. L-Valine:tRNAVal ligase (AMP-forming), EC 6.1.1.9
   H(+) + diphosphate(3-) + AMP + L-valyl-tRNA(Val) ⇌ L-valine zwitterion + ATP + tRNA(Val)  (intracellular)
   Genes: ValRS-m [Dana_GF10139] or ValRS [Dana_GF11945]

16. L-Alanine:tRNA(Ala) ligase (AMP-forming), EC 6.1.1.7
   H(+) + diphosphate(3-) + AMP + Ala-tRNA(Ala) ⇌ ATP + L-alanine zwitterion + tRNA(Ala)  (intracellular)
   Genes: AlaRS [Dana_GF14684] or AlaRS-m [Dana_GF23971]

17. L-Lysine:tRNALys ligase (AMP-forming), EC 6.1.1.6
   H(+) + ATP + L-lysinium(1+) + MNXM95609 ⇌ diphosphate(3-) + AMP + L-lysyl-tRNA(Lys)  (intracellular)
   Genes: LysRS [Dana_GF22422]

18. L-Leucine:tRNA(Leu) ligase (AMP-forming), EC 6.1.1.4
   H(+) + diphosphate(3-) + AMP + Leu-tRNA(Leu) ⇌ L-leucine zwitterion + ATP + tRNA(Leu)  (intracellular)
   Genes: LeuRS [Dana_GF14667] or LeuRS-m [Dana_GF25092]

19. L-Threonine:tRNA(Thr) ligase (AMP-forming), EC 6.1.1.3
   H(+) + diphosphate(3-) + AMP + L-threonyl-tRNA(Thr) ⇌ L-threonine zwitterion + ATP + tRNA(Thr)  (intracellular)
   Genes: ThrRS [Dana_GF21565]

20. L-Tryptophan -tRNA(Trp) ligase (AMP-forming), EC 6.1.1.2
   H(+) + diphosphate(3-) + AMP + L-tryptophyl-tRNA(Trp) ⇌ ATP + tRNA(Trp) + L-tryptophan zwitterion  (intracellular)
   Genes: TrpRS [Dana_GF18421] or TrpRS-m [Dana_GF24575]

21. L-Tyrosine:tRNA(Tyr) ligase (AMP-forming), EC 6.1.1.1
   H(+) + diphosphate(3-) + AMP + L-tyrosyl-tRNA(Tyr) ⇌ ATP + L-tyrosine zwitterion + tRNA(Tyr)  (intracellular)
   Genes: TyrRS [Dana_GF10209] or TyrRS-m [Dana_GF11543]

22. L-proline:tRNA(Pro) ligase (AMP-forming), EC 6.1.1.15
   H(+) + diphosphate(3-) + AMP + L-prolyl-tRNA(Pro) ⇌ L-proline + ATP + tRNA(Pro)  (intracellular)
   Genes: ProRS-m [Dana_GF10245] or GluProRS [Dana_GF17974]

23. L-seryl-tRNA(Sec) kinase, EC 2.7.1.164
   ATP + L-seryl-tRNA(Sec) ⇌ O-Phosphoseryl-tRNA(Sec) + ADP  (intracellular)
   Genes: Pstk [Dana_GF20280]

24. selenophosphate:O-phospho-L-seryl-tRNA(Sec) selenium transferase, EC 2.9.1.2
   selenophosphate + H2O + O-Phosphoseryl-tRNA(Sec) ⇌ 2 phosphate + L-selenocysteinyl-tRNA(Sec)  (intracellular)
   Genes: LOC6499131 [Dana_GF16335]

Subsystem: Aminoacyl-tRNA biosynthesis